NAD biosynthesis in Stella humosa ATCC 43930

Genome GCF_006738645.1 (Alphaproteobacteria); 7 of 9 orthologous groups present.

- NadB, Aspartate oxidase (COG0029; EC 1.4.3.16): STVA_RS06705 (WP_197735806.1, 547 aa)
  L-aspartate + O2 = iminosuccinate + H2O2
- NadA, Quinolinate synthase (COG0379; EC 2.5.1.72): STVA_RS24045 (WP_123692818.1, 331 aa)
  iminosuccinate + dihydroxyacetone phosphate = quinolinate + phosphate + 2 H2O + H(+)
- NadC, Nicotinate-nucleotide pyrophosphorylase (COG0157; EC 2.4.2.19): STVA_RS24050 (WP_245978447.1, 280 aa)
  nicotinate beta-D-ribonucleotide + CO2 + diphosphate = quinolinate + 5-phospho-alpha-D-ribose 1-diphosphate + 2 H(+)
- PncB, Nicotinate phosphoribosyltransferase (COG1488; EC 6.3.4.21): STVA_RS08705 (WP_245978261.1, 389 aa)
  5-phospho-alpha-D-ribose 1-diphosphate + nicotinate + ATP + H2O = nicotinate beta-D-ribonucleotide + ADP + phosphate + diphosphate
- NadD, Nicotinate mononucleotide adenylyltransferase (COG1057; EC 2.7.7.18): STVA_RS21410 (WP_245978438.1, 213 aa)
  nicotinate beta-D-ribonucleotide + ATP + H(+) = deamido-NAD(+) + diphosphate
- NadE, NAD+ synthase (COG0171; EC 6.3.1.5): STVA_RS08745 (WP_123689020.1, 551 aa)
  deamido-NAD(+) + NH4(+) + ATP = AMP + diphosphate + NAD(+) + H(+)
- PncC, Nicotinamide mononucleotide deamidase (COG1546; EC 3.5.1.42): STVA_RS05200 (WP_123689643.1, 166 aa), STVA_RS12750 (WP_123688311.1, 166 aa), STVA_RS16800 (WP_123695270.1, 415 aa)
  beta-nicotinamide D-ribonucleotide + H2O = nicotinate beta-D-ribonucleotide + NH4(+)
Not found in this genome: NadR (COG1056), NadR3 (COG3172)
